O-Antigen repeat unit biosynthesis - Streptomyces fradiae
KEGG pathway sfb00542
Organism: Streptomyces fradiae (Prokaryotes > Bacteria > Actinomycetota > Streptomyces)
Projected from a reference pathway through KEGG orthologs, so not all of it need apply to this organism.
Only part of this genome's gene assignments is listed here.
Class: Metabolism > Glycan biosynthesis and metabolism

O-antigen is a repetitive glycan polymer synthesized as the most variable part in the lipopolysaccharide (LPS) biosynthesis (map00541). Structural diversity of O-antigen repeat units results from genetic diversity as summarized here for completely sequenced Escherichia coli genomes, many of which are for pathogenic strains.

Genes:
* CP974_21405: undecaprenyl/decaprenyl-phosphate alpha-N-acetylglucosaminyl 1-phosphate transferase [K02851; EC 2.7.8.33, 2.7.8.35]
